Organism: Tahibacter aquaticus. Proteins placed by automatic annotation (unreviewed entries).

Sub-pathway: D-alanine from L-alanine
Step 1 of 1: alanine racemase (EC 5.1.1.1). Genes: DFR29_11454 (A0A4R6YQK6)
  L-alanine = D-alanine [RHEA:20249]

Pathway: D-alanine biosynthesis (amino-acid biosynthesis) in Tahibacter aquaticus.
